Organism: Adineta ricciae. Proteins placed by automatic annotation (unreviewed entries).

Member: tRNA 4-demethylwyosine synthase (AdoMet-dependent) (EC 4.1.3.44). Genes: XAT740_LOCUS40316 (A0A813Y7J8), XAT740_LOCUS43349 (A0A815XGN5)
  N(1)-methylguanosine(37) in tRNA(Phe) + pyruvate + S-adenosyl-L-methionine = 4-demethylwyosine(37) in tRNA(Phe) + 5'-deoxyadenosine + L-methionine + CO2 + H2O [RHEA:36347]
Member: tRNA(Phe) 7-[(3-amino-3-carboxypropyl)-4-demethylwyosine(37)-N(4)]-methyltransferase (EC 2.1.1.282). Genes: XAT740_LOCUS4819 (A0A813V4D4), XAT740_LOCUS48109 (A0A816B1J9)
  4-demethyl-7-[(3S)-3-amino-3-carboxypropyl]wyosine(37) in tRNA(Phe) + S-adenosyl-L-methionine = 7-[(3S)-3-amino-3-carboxypropyl]wyosine(37) in tRNA(Phe) + S-adenosyl-L-homocysteine + H(+) [RHEA:36635]
Member: tRNA(Phe) [7-(3-amino-3-carboxypropyl)wyosine(37)-O]-methyltransferase (EC 2.1.1.290); tRNA(Phe) {7-[3-amino-3-(methoxycarbonyl)propyl]wyosine(37)-N}-methoxycarbonyltransferase (EC 2.3.1.231). Genes: XAT740_LOCUS32706 (A0A815J1C0), XAT740_LOCUS32734 (A0A815J561)
  7-[(3S)-3-amino-3-carboxypropyl]wyosine(37) in tRNA(Phe) + S-adenosyl-L-methionine = 7-[(3S)-(3-amino-3-methoxycarbonyl)propyl]wyosine(37) in tRNA(Phe) + S-adenosyl-L-homocysteine [RHEA:36903]
  7-[(3S)-(3-amino-3-methoxycarbonyl)propyl]wyosine(37) in tRNA(Phe) + S-adenosyl-L-methionine + CO2 = wybutosine(37) in tRNA(Phe) + S-adenosyl-L-homocysteine + 2 H(+) [RHEA:37119]

Pathway: wybutosine-tRNA(Phe) biosynthesis (trna modification) in Adineta ricciae.
